Cyanoamino acid metabolism - Halobacterium noricense
KEGG pathway hno00460
Organism: Halobacterium noricense (Prokaryotes > Archaea > Methanobacteriota > Halobacterium)
Genes are placed on KEGG's reference pathway by orthology. The organism may not use every step.
Class: Metabolism > Metabolism of other amino acids

Reactions:
* L-Asparagine => L-Aspartate. L-Asparagine + H2O <=> L-Aspartate + Ammonia (R00485, EC 3.5.1.1). Catalysed by L-asparaginase / beta-aspartyl-peptidase: LT974_12825.
* Dhurrin => (S)-4-Hydroxymandelonitrile. Dhurrin + H2O <=> (S)-4-Hydroxymandelonitrile + beta-D-Glucose (R10035, EC 3.2.1.21). Catalysed by beta-glucosidase: LT974_07460, LT974_07645.
* Glycine <=> L-Serine. 5,10-Methylenetetrahydrofolate + Glycine + H2O <=> Tetrahydrofolate + L-Serine (R00945, EC 2.1.2.1). Catalysed by glycine hydroxymethyltransferase: LT974_10115.
* Prunasin => Mandelonitrile. Prunasin + H2O <=> Mandelonitrile + D-Glucose (R02558, EC 3.2.1.21). Catalysed by beta-glucosidase: LT974_07460, LT974_07645.
* Amygdalin => Prunasin. Prunasin + D-Glucose <=> Amygdalin + H2O (R02985, EC 3.2.1.21). Catalysed by beta-glucosidase: LT974_07460, LT974_07645.
* Lotaustralin => (2R)-2-Hydroxy-2-methylbutanenitrile. Lotaustralin + H2O <=> (2R)-2-Hydroxy-2-methylbutanenitrile + beta-D-Glucose (R10039, EC 3.2.1.21). Catalysed by beta-glucosidase: LT974_07460, LT974_07645.
* Linamarin => Acetone cyanohydrin. Linamarin + H2O <=> Acetone cyanohydrin + beta-D-Glucose (R10040, EC 3.2.1.21). Catalysed by beta-glucosidase: LT974_07460, LT974_07645.
